Oxidative phosphorylation in Tepidimonas sediminis

Class: Energy metabolism. Proteins placed by automatic annotation (unreviewed entries).

Member: cytochrome-c oxidase (EC 7.1.1.9). Genes: ccoN1 (Tsedi_01627, A0A554WNB4), ctaD (Tsedi_00949, A0A554WRC6)
  4 Fe(II)-[cytochrome c] + O2 + 8 H(+)(in) = 4 Fe(III)-[cytochrome c] + 2 H2O + 4 H(+)(out) [RHEA:11436]
Other members. Genes: ccoP (Tsedi_01630, A0A554WNB3)
